Organism: Aureimonas ureilytica. Proteins placed by automatic annotation (unreviewed entries).

Sub-pathway: glutaryl-CoA from L-lysine
Step 6 of 6: dihydrolipoyllysine-residue succinyltransferase (EC 2.3.1.61). Genes: NS365_20530 (A0A175RGZ7)
  N(6)-[(R)-dihydrolipoyl]-L-lysyl-[protein] + succinyl-CoA = N(6)-[(R)-S(8)-succinyldihydrolipoyl]-L-lysyl-[protein] + CoA [RHEA:15213]

Pathway: L-lysine degradation via saccharopine pathway (amino-acid degradation) in Aureimonas ureilytica.
